ADP-L-glycero-beta-D-manno-heptose biosynthesis in Hymenobacter mucosus

Class: Nucleotide-sugar biosynthesis. Proteins placed by automatic annotation (unreviewed entries).

Sub-pathway: ADP-L-glycero-beta-D-manno-heptose from D-glycero-beta-D-manno-heptose 7-phosphate
Step 4 of 4: ADP-glyceromanno-heptose 6-epimerase (EC 5.1.3.20). Genes: hldD (SAMN06269173_10214, A0A238VXS0)
  ADP-D-glycero-beta-D-manno-heptose = ADP-L-glycero-beta-D-manno-heptose [RHEA:17577]
